# Methane metabolism - Acidithiobacillus caldus ATCC 51756
KEGG pathway acz00680
Organism: Acidithiobacillus caldus ATCC 51756 (Prokaryotes > Bacteria > other Pseudomonadota > Acidithiobacillus)
Derived from the reference map by orthology, which does not show that the pathway is active here.
Class: Metabolism > Energy metabolism

Methane is metabolized principally by methanotrophs and methanogens in the global carbon cycle. Methanotrophs consume methane as the only source of carbon, while methanogens produce methane as a metabolic byproduct. Methylotrophs, which are microorganisms that can obtain energy for growth by oxidizing one-carbon compounds, such as methanol and methane, are situated between methanotrophs and methanogens. Methanogens can obtain energy for growth by converting a limited number of substrates to methane under anaerobic conditions. Three types of methanogenic pathways are known: CO2 to methane, methanol to methane, and acetate to methane. Methanogens use 2-mercaptoethanesulfonate (CoM; coenzyme M) as the terminal methyl carrier in methanogenesis and have four enzymes for CoM biosynthesis. Coenzyme B-Coenzyme M heterodisulfide reductase (Hdr), requiring for the final reaction steps of methanogenic pathway, is divided into two types: cytoplasmic HdrABC in most methanogens and membrane-bound HdrED in Methanosarcina species. In methanotrophs and methyltrophs methane is oxidized to form formaldehyde, which is at the diverging point for further oxidation to CO2 for energy source and assimilation for biosynthesis. There are three pathways that convert formaldehyde to C2 or C3 compounds: serine pathway, ribulose monophosphate pathway, and xylulose monophosphate pathway. The first two pathways are found in prokaryotes and the third is found in yeast. As a special case of methylotrophs, various amines can be used as carbon sources in trimethylamine metabolism.

Serine biosynthesis, glycerate-3P => serine (module M00020, partly present):
Step 1: 3-Phospho-D-glycerate => 3-Phosphonooxypyruvate. Reaction R01513. No gene is listed for this step.
Step 2: 3-Phosphonooxypyruvate => O-Phospho-L-serine. O-Phospho-L-serine + 2-Oxoglutarate <=> 3-Phosphonooxypyruvate + L-Glutamate (R04173, EC 2.6.1.52). Catalysed by phosphoserine aminotransferase: Acaty_c1153.
Step 3: O-Phospho-L-serine => L-Serine. O-Phospho-L-serine + H2O <=> L-Serine + Orthophosphate (R00582, EC 3.1.3.3). Catalysed by phosphoserine phosphatase: Acaty_c2330.

Formaldehyde assimilation, xylulose monophosphate pathway (module M00344, partly present):
Step 1: Formaldehyde => Glycerone. Reaction R01440. No gene is listed for this step.
Step 2: Glycerone => Glycerone phosphate. Reaction R01011. No gene is listed for this step.
Step 3: Glycerone phosphate <=> D-Fructose 1,6-bisphosphate. D-Fructose 1,6-bisphosphate <=> Glycerone phosphate + D-Glyceraldehyde 3-phosphate (R01068, EC 4.1.2.13). Catalysed by fructose-bisphosphate aldolase, class II: Acaty_c0071; fructose-bisphosphate aldolase / 6-deoxy-5-ketofructose 1-phosphate synthase: Acaty_c1299.
Step 4: D-Fructose 1,6-bisphosphate => D-Fructose 6-phosphate. D-Fructose 1,6-bisphosphate + H2O <=> D-Fructose 6-phosphate + Orthophosphate (R00762, EC 3.1.3.11). Catalysed by fructose-1,6-bisphosphatase II: Acaty_c0065; fructose-1,6-bisphosphatase I: Acaty_c2716.

Further reactions:
* Glycine => L-Serine. 5,10-Methylenetetrahydrofolate + Glycine + H2O <=> Tetrahydrofolate + L-Serine (R00945, EC 2.1.2.1). Catalysed by glycine hydroxymethyltransferase: Acaty_c0589.
* 2-Phospho-D-glycerate <=> Phosphoenolpyruvate. 2-Phospho-D-glycerate <=> Phosphoenolpyruvate + H2O (R00658, EC 4.2.1.11). Catalysed by enolase 1/2/3: Acaty_c1656.
* Phosphoenolpyruvate => Oxaloacetate. Orthophosphate + Oxaloacetate <=> H2O + Phosphoenolpyruvate + CO2 (R00345, EC 4.1.1.31). Catalysed by phosphoenolpyruvate carboxylase: Acaty_c1542.
* Acetate <=> Acetyl phosphate. ATP + Acetate <=> ADP + Acetyl phosphate (R00315, EC 2.7.2.1). Catalysed by acetate kinase: Acaty_c1088.
* Acetate <=> Acetyl-CoA. ATP + Acetate + CoA <=> AMP + Diphosphate + Acetyl-CoA (R00235, EC 6.2.1.1). Catalysed by acetyl-CoA synthetase: Acaty_c1296.
* D-Fructose 6-phosphate => D-Fructose 1,6-bisphosphate. ATP + D-Fructose 6-phosphate <=> ADP + D-Fructose 1,6-bisphosphate (R00756, EC 2.7.1.11). Catalysed by 6-phosphofructokinase 2: Acaty_c1301.
* L-Serine => 5,10-Methylenetetrahydromethanopterin. L-Serine + 5,6,7,8-Tetrahydromethanopterin <=> 5,10-Methylenetetrahydromethanopterin + Glycine + H2O (R09099, EC 2.1.2.1). Catalysed by glycine hydroxymethyltransferase: Acaty_c0589.
* 2-Phospho-D-glycerate <=> 3-Phospho-D-glycerate (R01518, EC 5.4.2.12). Catalysed by 2,3-bisphosphoglycerate-independent phosphoglycerate mutase: Acaty_c1093, Acaty_c2515.
* Pyruvate => Phosphoenolpyruvate. ATP + Pyruvate + H2O <=> AMP + Phosphoenolpyruvate + Orthophosphate (R00199, EC 2.7.9.2). Catalysed by pyruvate, water dikinase: Acaty_c1094.
* Methylamine => N-Methyl-L-glutamate. Methylamine + L-Glutamate <=> Ammonia + N-Methyl-L-glutamate (R01586, EC 2.1.1.21). Catalysed by methylamine---glutamate N-methyltransferase subunit A: Acaty_m0188; methylamine---glutamate N-methyltransferase subunit B: Acaty_m0189; methylamine---glutamate N-methyltransferase subunit C: Acaty_m0190.

Compounds on the reference map, across all species:
CO2; Pyruvate; Acetyl-CoA; Acetate; Oxaloacetate; Glycine; Glyoxylate; Formate; L-Serine; Formaldehyde; Phosphoenolpyruvate; L-Tyrosine; D-Fructose 6-phosphate; Tetrahydrofolate; Glycerone phosphate; D-Glyceraldehyde 3-phosphate; Methanol; 5,10-Methylenetetrahydrofolate; (S)-Malate; Hydroxypyruvate; Glycerone; 3-Phospho-D-glycerate; D-Ribulose 5-phosphate; Methylamine; Acetyl phosphate; D-Xylulose 5-phosphate; CO; D-Glycerate; 2-Oxoadipate; D-Fructose 1,6-bisphosphate; Tyramine; Dimethylamine; Trimethylamine; Sulfoacetaldehyde; 2-Phospho-D-glycerate; Methanofuran; Coenzyme F420; Formylmethanofuran; O-Phospho-L-serine; S-Formylglutathione; N-Methyl-L-glutamate; Reduced coenzyme F420; Trimethylamine N-oxide; 5,6,7,8-Tetrahydromethanopterin; 5-Formyl-5,6,7,8-tetrahydromethanopterin; Methane; 3-Phosphonooxypyruvate; Coenzyme M; 2-(Methylthio)ethanesulfonate; 5,10-Methenyltetrahydromethanopterin; L-Malyl-CoA; 5,10-Methylenetetrahydromethanopterin; 5-Methyl-5,6,7,8-tetrahydromethanopterin; Coenzyme B; 5-Amino-6-(1-D-ribitylamino)uracil; Coenzyme M 7-mercaptoheptanoylthreonine-phosphate heterodisulfide; 3-Sulfopyruvate; D-arabino-Hex-3-ulose 6-phosphate; (2R)-O-Phospho-3-sulfolactate; (2R)-3-Sulfolactate; S-(Hydroxymethyl)glutathione; (R)-(Homo)2-citrate; 2-Oxopimelate; 2-Oxosuberate; 7-Oxoheptanoic acid; 7-Mercaptoheptanoic acid; 7-Mercaptoheptanoylthreonine; (-)-threo-Iso(homo)2-citrate; (R)-(Homo)3-citrate; (-)-threo-Iso(homo)3-citrate; 5-Methyl-H4SPT; Tetrahydrosarcinapterin; Coenzyme F420-3; Coenzyme F420-1; Coenzyme F420-0; 7,8-Didemethyl-8-hydroxy-5-deazariboflavin; (2S)-Lactyl-2-diphospho-5'-guanosine; (2S)-2-Phospholactate; cis-(Homo)2-aconitate; cis-(Homo)3-aconitate; gamma-Glutamyltyramine; (5-Formylfuran-3-yl)methyl phosphate; [5-(Aminomethyl)furan-3-yl]methyl phosphate; [5-(Aminomethyl)furan-3-yl]methyl diphosphate; (4-{4-[2-(gamma-L-Glutamylamino)ethyl]phenoxymethyl}furan-2-yl)methanamine; 5-Amino-5-(4-hydroxybenzyl)-6-(D-ribitylimino)-5,6-dihydrouracil; Dehydro coenzyme F420-0; Enolpyruvoyl-2-diphospho-5'-guanosine

Related pathways:
* Glycolysis / Gluconeogenesis; Pentose phosphate pathway; Glycine, serine and threonine metabolism; Lysine biosynthesis; Glyoxylate and dicarboxylate metabolism; Other carbon fixation pathways; Riboflavin metabolism; Folate biosynthesis; Nitrogen metabolism; Sulfur metabolism
